Organism: Brassica rapa
Source: MapMan bin assignment (PLAZA 5.0)

Genes assigned to this bin (2):
- BraSC79t46677Z
- BraA05t19061Z

MapMan bin: Chromatin organisation > nucleosome remodeling > SWR1 chromatin remodeling complex > SWR1/NuA4-complexes shared module > recruitment factor component SWC4
Identifier: 12.4.4.7.3
Parent bin: Chromatin organisation > nucleosome remodeling > SWR1 chromatin remodeling complex > SWR1/NuA4-complexes shared module
